Acetyl-CoA biosynthesis in Thalassoglobus neptunius

Class: Metabolic intermediate biosynthesis. Proteins placed by automatic annotation (unreviewed entries).

Sub-pathway: acetyl-CoA from acetate
Step 1 of 2: acetate kinase (EC 2.7.2.1). Genes: ackA_2 (KOR42_15980, A0A5C5X538), ackA_1 (KOR42_13500, A0A5C5X7P8)
  acetate + ATP = acetyl phosphate + ADP [RHEA:11352]
